A KEGG organism pathway
Organism: Actinobacillus equuli subsp. equuli (Prokaryotes > Bacteria > other Gammaproteobacteria > Actinobacillus)
The steps and any description are KEGG's general ones. This genome's genes are matched to them by orthology.

[Interactions and regulation (reference wiring, genes placed by orthology)]
- ACEE_07210 [prtC]/ACEE_01610 [prtC] inhibits LL-37.
- ACEE_05000 [sapA] binds ACEE_04995 [sapB].
- ACEE_04000 [cpxA] activates ACEE_03995 [cpxR].
- ACEE_03995 [cpxR] induces expression of ACEE_06215 [amiABC] and ACEE_08345 [dsbA]/ACEE_09560 [dsbA].
- ACEE_04985 [sapD] binds ACEE_04995 [sapB].
- ACEE_00455 [sapF] binds ACEE_04990 [sapC].
- ACEE_04205 [acrA] binds ACEE_04200 [acrB].
- ACEE_02390 [lpxA] activates KDO2-lipid A.

[Genes]
- ACEE_05000: peptide ABC transporter substrate-binding protein [K19226]
- ACEE_04995: peptide ABC transporter permease [K19227]
- ACEE_04990: peptide ABC transporter permease [K19228]
- ACEE_04985: peptide ABC transporter ATP-binding protein [K19229]
- ACEE_00455: peptide ABC transporter ATP-binding protein [K19230]
- ACEE_07210: hypothetical protein [K01406; EC 3.4.24.40]
- ACEE_01610: hypothetical protein [K01406; EC 3.4.24.40]
- ACEE_04000: histidine kinase [K07640; EC 2.7.13.3]
- ACEE_03995: transcriptional regulator [K07662]
- ACEE_06215: N-acetylmuramoyl-L-alanine amidase [K01448; EC 3.5.1.28]
- ACEE_08345: thiol:disulfide interchange protein [K03673; EC 1.8.4.15]
- ACEE_09560: thiol disulfide oxidoreductase [K03673; EC 1.8.4.15]
- ACEE_04205: membrane protein [K03585]
- ACEE_04200: transporter [K18138]
- ACEE_02390: UDP-N-acetylglucosamine acyltransferase [K00677; EC 2.3.1.129]

The pathway described above: Cationic antimicrobial peptide (CAMP) resistance - Actinobacillus equuli subsp. equuli
KEGG pathway aeu01503
Class: Human Diseases > Drug resistance: antimicrobial
